Organism: Lotus japonicus
Source: MapMan bin assignment (PLAZA 5.0)

Genes assigned to this bin (3):
- Lj1g0027383
- Lj3g0023284
- Lj4g0013306

MapMan bin: Photosynthesis > photophosphorylation > photosystem II > assembly > membrane fusion protein (VIPP)
Identifier: 1.1.1.3.24
Parent bin: Photosynthesis > photophosphorylation > photosystem II > assembly
